Organism: Amborella trichopoda
Source: AmborellaCyc enzyme list, placed on PMN pathways by enzyme name (computationally predicted pathway/genome database)

Steps:
1. a phytochelatin + glutathione => a phytochelatin + glycine (EC 2.3.2.15)
   enzyme: phytochelatin synthase, encoded by V1.0_SCAFFOLD00056.1, V1.0_SCAFFOLD00056.2, V1.0_SCAFFOLD00056.3, V1.0_SCAFFOLD00056.5, V1.0_SCAFFOLD00056.4, V1.0_SCAFFOLD00802.1, V1.0_SCAFFOLD00109.169, V1.0_SCAFFOLD00036.172, V1.0_SCAFFOLD00036.173, V1.0_SCAFFOLD00010.34, V1.0_SCAFFOLD05215.1, V1.0_SCAFFOLD00814.1, V1.0_SCAFFOLD00072.62, V1.0_SCAFFOLD00010.35, V1.0_SCAFFOLD00067.82, V1.0_SCAFFOLD00002.79, V1.0_SCAFFOLD00002.80, V1.0_SCAFFOLD00002.76, V1.0_SCAFFOLD00002.78, V1.0_SCAFFOLD00002.82, V1.0_SCAFFOLD00002.77

Genes (21): V1.0_SCAFFOLD00056.1, V1.0_SCAFFOLD00056.2, V1.0_SCAFFOLD00056.3, V1.0_SCAFFOLD00056.5, V1.0_SCAFFOLD00056.4, V1.0_SCAFFOLD00802.1, V1.0_SCAFFOLD00109.169, V1.0_SCAFFOLD00036.172, V1.0_SCAFFOLD00036.173, V1.0_SCAFFOLD00010.34, V1.0_SCAFFOLD05215.1, V1.0_SCAFFOLD00814.1, V1.0_SCAFFOLD00072.62, V1.0_SCAFFOLD00010.35, V1.0_SCAFFOLD00067.82, V1.0_SCAFFOLD00002.79, V1.0_SCAFFOLD00002.80, V1.0_SCAFFOLD00002.76, V1.0_SCAFFOLD00002.78, V1.0_SCAFFOLD00002.82, V1.0_SCAFFOLD00002.77

The pathway described above is: phytochelatins biosynthesis

Identifier: PWY-6745
Synonyms: biosynthesis of heavy metal-binding ligands
Pathway class: Detoxification
Evidence in the reference record: computational

Summary (from the reference record of this pathway):
Phytochelatins are oligomers of glutathione that function as metal chelators and are vital for heavy metal detoxification by organisms [PMID 19224399]. They are widely distributed among living organisms including fungi, algae, nematodes and higher plants. Phytochelatins are formed by the action of the enzyme phytochelatin synthase [PMID 21369921]. The enzyme mechanism has been studied in detail and it appears that the substrate is glutathione molecules with blocked thiol groups. Increase in the amount of heavy metals leads to glutathione being blocked, which in turn results in increased phytochelatin synthase activity in the cells [PMID 19067014, 19017114]. In higher plants the phytochelatins are transported to the vacuoles for the sequestering of metal ions away from proteins in the cytosol.
